Pyruvate metabolism in Dickeya paradisiaca NCPPB 2511
Subsystem of EMBL GEMs Dickeya paradisiaca NCPPB 2511, a genome-scale metabolic model of Dickeya paradisiaca NCPPB 2511. It holds 10 reactions and 15 genes.
The model file names no subsystems; reactions are grouped by the subsystem or pathway that their identifiers have in BiGG, VMH, KEGG or MetaCyc, so a group may be only a fragment of its pathway.

- Acetate + ATP <=> Acetyl phosphate + ADP in the cytosol. Acetate kinase (EC 2.7.2.15), encoded by WP_015853826.1 or WP_015854242.1.
- Acetyl-CoA + Phosphate <=> Acetyl phosphate + CoA in the cytosol. Phosphotransacetylase (EC 2.3.1.8), encoded by WP_015854243.1.
- Acetate + ATP + CoA => Acetyl-CoA + AMP + Diphosphate in the cytosol. Acetyl-CoA synthetase (EC 6.2.1.1), encoded by WP_015854922.1.
- Acetaldehyde + CoA + NAD+ <=> Acetyl-CoA + H+ + NADH in the cytosol. Acetaldehyde dehydrogenase (acetylating) (EC 1.2.1.10), encoded by WP_023638296.1.
- Acetyl-CoA + 2 H+ + 2 NADH => CoA + Ethanol + 2 NAD+ in the cytosol. Acetaldehyde dehydrogenase, encoded by WP_023638296.1.
- Ethanol + NAD+ <=> Acetaldehyde + H+ + NADH in the cytosol. Alcohol dehydrogenase (ethanol) (EC 1.1.1.71), encoded by WP_015854002.1 or WP_015854903.1 or WP_023638296.1.
- D-Lactate + NAD+ <=> H+ + NADH + Pyruvate in the cytosol. D-lactate dehydrogenase (EC 1.1.1.28), encoded by WP_012765356.1.
- CoA + Pyruvate => Acetyl-CoA + Formate in the cytosol. Pyruvate formate lyase (EC 2.3.1.54), encoded by WP_015854477.1 or (WP_015853939.1 and WP_015853941.1) or (WP_015853941.1 and WP_015854477.1) or (WP_015853939.1 and WP_015853941.1 and WP_015854477.1).
- CoA + H+ + Pyruvate + Flavodoxin (oxidized) - obsolete => Acetyl-CoA + CO2 + Flavodoxin (reduced) - obsolete in the cytosol. Pyruvate flavodoxin oxidoreductase (EC 1.2.7.-, 1.2.7.1), encoded by (WP_012764429.1 and WP_015855184.1) or (WP_015854968.1 and WP_015855184.1).
- H+ + Oxaloacetate => CO2 + Pyruvate in the cytosol. Oxaloacetate decarboxylase (EC 4.1.1.3), encoded by WP_015853831.1.